One subsystem of Path2Models BMID000000140358, a genome-scale metabolic model of Xanthomonas campestris pv. vesicatoria (strain 85-10): 6 reactions and 17 genes.
The model assigns no subsystems; reactions are grouped by the KEGG pathway of their KEGG reaction, so a group may be only a fragment of its pathway. Arrows are two-way because the pipeline did not curate directions.

reaction | equation | compartment | EC | gene rule | PMID
2,5-dioxopentanoate:NADP+ 5-oxidoreductase | H2O + NADP(+) + 2,5-dioxopentanoate <-> 2 H(+) + 2-oxoglutarate + NADPH | intracellular | 1.2.1.-, 1.2.1.26, 1.2.1.3 | XCV0105 or XCV0917 or XCV1838 or XCV4345 or MetaCyc_GJF8_2826_MONOMER | -
R07671 | ascorbate + Protein N(pi)-phospho-L-histidine <-> Protein histidine + L-ascorbate-6-phosphate | intracellular | 2.7.1.69 | XCV3123 | -
L-Gulono-1,4-lactone lactonohydrolase | H2O + L-gulono-1,4-lactone <-> H(+) + L-gulonate | intracellular | 3.1.1.17, 3.1.1.25 | XCV0577 or XCV4353 or MetaCyc_GJF8_587_MONOMER or MetaCyc_GJF8_4467_MONOMER | -
UDP-glucose:NAD+ 6-oxidoreductase | H2O + UDP-D-glucose(2-) + 2 NAD(+) <-> 3 H(+) + 2 NADH(2-) + UDP-alpha-D-glucuronate(3-) | intracellular | 1.1.1.22 | XCV1594 or XCV3705 or MetaCyc_GJF8_2491_MONOMER or MetaCyc_GJF8_1636_MONOMER or MetaCyc_GJF8_3808_MONOMER | -
L-galactose:NAD+ 1-oxidoreductase | H(+) + NADH(2-) + L-galactono-1,4-lactone <-> L-galactopyranose + NAD(+) | intracellular | 1.1.1.122, 1.1.1.316 | XCV0143 or XCV4282 | -
D-Glucuronolactone:NAD+ oxidoreductase | 3 H(+) + NADH(2-) + D-glucarate <-> D-glucurono-6,3-lactone + 2 H2O + NAD(+) | intracellular | 1.2.1.3 | XCV0105 or XCV0917 or XCV1838 or XCV4345 | -

Genes: XCV1594, XCV3705, MetaCyc_GJF8_2491_MONOMER, MetaCyc_GJF8_1636_MONOMER, MetaCyc_GJF8_3808_MONOMER, XCV0105, XCV0917, XCV1838, XCV4345, MetaCyc_GJF8_2826_MONOMER, XCV3123, XCV0143, XCV4282, XCV0577, XCV4353, MetaCyc_GJF8_587_MONOMER, MetaCyc_GJF8_4467_MONOMER

Subsystem: Ascorbate and aldarate metabolism